Organism: Streptomyces inhibens. Proteins placed by automatic annotation (unreviewed entries).

Sub-pathway: malonyl-CoA from acetyl-CoA
Step 1 of 1: acetyl-CoA carboxytransferase (EC 2.1.3.15). Genes: DY245_38075 (A0A371PSM5)
  N(6)-carboxybiotinyl-L-lysyl-[protein] + acetyl-CoA = N(6)-biotinyl-L-lysyl-[protein] + malonyl-CoA [RHEA:54728]

Pathway: malonyl-CoA biosynthesis (lipid metabolism) in Streptomyces inhibens.
